L-valine biosynthesis in Trichophyton tonsurans CBS 112818

Class: Amino-acid biosynthesis. Proteins placed by automatic annotation (unreviewed entries).

Sub-pathway: L-valine from pyruvate
Step 2 of 4: ketol-acid reductoisomerase (NADP(+)) (EC 1.1.1.86); ketol-acid reductoisomerase [NAD(P)(+)] (EC 1.1.1.383). Genes: TESG_03319 (F2RX06)
  (2R)-2,3-dihydroxy-3-methylbutanoate + NADP(+) = (2S)-2-acetolactate + NADPH + H(+) [RHEA:22068]
  (2R,3R)-2,3-dihydroxy-3-methylpentanoate + NADP(+) = (S)-2-ethyl-2-hydroxy-3-oxobutanoate + NADPH + H(+) [RHEA:13493]
Step 3 of 4: dihydroxy-acid dehydratase (EC 4.2.1.9). Genes: TESG_03291 (F2RWX7), TESG_06940 (F2S7P2)
  (2R)-2,3-dihydroxy-3-methylbutanoate = 3-methyl-2-oxobutanoate + H2O [RHEA:24809]
  (2R,3R)-2,3-dihydroxy-3-methylpentanoate = (S)-3-methyl-2-oxopentanoate + H2O [RHEA:27694]

Not placed at a step:
Other members. Genes: TESG_01395 (F2RRF5)
